Subunit: EGFR
Organism: Homo sapiens

Predicted complexes listed under this subunit:
- EGFR, ARSK [hu.MAP]
- ADAM10, EGFR, ADAM17, AMIGO1 [hu.MAP]
- EGFR, RAB3A, MAST1 [CFinder, Compleat]
- BCAR3, EGFR, LRRC59 [CFinder, Compleat]
- DNAJC13, EGFR, RBSN [CFinder, Compleat]
- EGFR, FN1, ITGA5, TNC [CFinder, Compleat]
- EGFR, KRT14, KRT5, DST [CFinder, Compleat]
- EGFR, CD44, ERBB4, HBEGF [CFinder, Compleat]
- NDUFA10, EGFR, MPV17, CYB5R1 [Havugimana2012]
- HGS, EGFR, GRB2, PAK1, SH3KBP1 [CFinder, Compleat]
- CHST10, EGFR, ITGA8, CACNA2D1, HYAL2, ARSK [hu.MAP]
- EGFR, CRK, CRKL, PTPN11, SOS1, GAB1 [CFinder, Compleat]
- EGFR, LIMK1, NRG1, EIF4A2, CFL2 [Compleat, NetworkBlast]
- SPRY2, EGFR, PC, GOT1, CBL, NRG1 [Compleat, NetworkBlast]
- CHST10, EGFR, ITGA8, CACNA2D1, HYAL2, ARSK, LMLN [hu.MAP]
- SPRY2, EGFR, VAV1, GOT1, CBL, ABI3BP [Compleat, NetworkBlast]
- SNX2, EGFR, ATP1A1, TPT1, EIF3A, SNX6 [Compleat, NetworkBlast]
- SPRY2, EGFR, VAV1, RASA1, CBL, NRG1, TEK [Compleat, NetworkBlast]
- PDE6D, EGFR, VAV1, RASA1, CBL, TEK, SPRY4 [Compleat, NetworkBlast]
- SOCS7, SPRY2, EGFR, FLT1, CBL, NEDD4, TRADD [Compleat, NetworkBlast]
- EGFR, IGF1R, SRC, PTPN1, CBL, STAT3, PTK2, PTPN11 [CFinder, Compleat]
- SPRY2, EGFR, FLT1, CBL, NEDD4, SH3KBP1, CD2AP [Compleat, NetworkBlast]
- SPRY2, PDE6D, DOK2, EGFR, VAV1, RASA1, CBL, TEK, DOK1 [Compleat, NetworkBlast]
- ATP5PD, EGFR, ATP5F1B, ATP5PB, ATP5F1A, ATP5F1C, ATP5PO, RRAD, ATP5MF, ATP5F1E [Compleat, NetworkBlast]
- SNAP23, EGFR, RAB3A, STX2, VAMP7, NAPA, SNAP25, STXBP1, VAMP2, STX4, STX3, VAMP3, STX1A, STXBP6, VAMP8 [Compleat, NetworkBlast]
- EGFR, ESR1, INSR, FYN, IGF1R, SRC, NCK1, PRKCA, PTPN2, FLT1, PTPN1, PLCG1, EPOR, ERBB3, CBL, PIK3R1, MAPK1, STAT3, CRK, CRKL, PXN, STAT5B, GRB2, PTK2, PTPN11, PTK2B, ASAP1 [CFinder, Compleat]